EMBL GEMs Riemerella columbina DSM 16469: Amino Acid Metabolism
Organism: Riemerella columbina DSM 16469
4 reactions and 2 genes.
The model file names no subsystems; reactions are grouped by the subsystem or pathway that their identifiers have in BiGG, VMH, KEGG or MetaCyc, so a group may be only a fragment of its pathway.

1. L-alanine dehydrogenase, EC 1.4.1.1
   L-Alanine + H2O + NAD+ → H+ + NADH + Ammonium + Pyruvate  (cytosol)
   Genes: WP_018676665.1

2. PUTA3, EC 1.2.1.88
   L-Glutamate 5-semialdehyde + H2O + NAD+ → L-Glutamate + 2 H+ + NADH  (cytosol)
   Genes: WP_018676392.1

3. Ornithine transacetylase, EC 2.3.1.35
   N2-Acetyl-L-ornithine + L-Glutamate ⇌ N-Acetyl-L-glutamate + Ornithine  (cytosol)

4. Phosphoserine:homoserine phosphotransferase
   L-Homoserine + O-Phospho-L-serine → O-Phospho-L-homoserine + L-Serine  (cytosol)

Genes: WP_018676665.1, WP_018676392.1